flavin biosynthesis I (bacteria and plants)

Organism: Chromochloris zofingiensis
Source: CzofingiensisCyc enzyme list, placed on PMN pathways by enzyme name (computationally predicted pathway/genome database)

Reactions in order:
1. 4 H2O + GTP => 3 H+ + 2 phosphate + 2,5-diamino-6-(5-phospho-D-ribosylamino)pyrimidin-4(3H)-one + formate (EC 3.5.4.25; GTP-CYCLOHYDRO-II-RXN)
   enzyme: GTP cyclohydrolase II, encoded by Cz03g34120, Cz02g00130
2. H+ + H2O + 2,5-diamino-6-(5-phospho-D-ribosylamino)pyrimidin-4(3H)-one => 5-amino-6-(5-phospho-D-ribosylamino)uracil + ammonium (EC 3.5.4.26; RIBOFLAVINSYNDEAM-RXN)
   enzyme: diaminohydroxyphosphoribosylaminopyrimidine deaminase, encoded by Cz13g11190
3. 5-amino-6-(5-phospho-D-ribosylamino)uracil + NADPH + H+ => 5-amino-6-(5-phospho-D-ribitylamino)uracil + NADP+ (EC 1.1.1.193; RIBOFLAVINSYNREDUC-RXN)
   enzyme: 5-amino-6-(5-phosphoribosylamino)uracil reductase, encoded by Cz12g04120
4. 5-amino-6-(5-phospho-D-ribitylamino)uracil + H2O => 5-amino-6-(D-ribitylamino)uracil + phosphate (EC 3.1.3.104; RIBOPHOSPHAT-RXN)
   enzyme: 5-amino-6-(5-phospho-D-ribitylamino)uracil phosphatase, encoded by Cz14g26080, Cz08g00170, Cz13g14060
5. D-ribulose 5-phosphate => H+ + formate + 1-deoxy-L-glycero-tetrulose 4-phosphate (EC 4.1.99.12; DIOHBUTANONEPSYN-RXN)
   enzyme: 3,4-dihydroxy-2-butanone-4-phosphate synthase, encoded by Cz01g42190
6. 5-amino-6-(D-ribitylamino)uracil + 1-deoxy-L-glycero-tetrulose 4-phosphate => H+ + 6,7-dimethyl-8-(1-D-ribityl)lumazine + phosphate + 2 H2O (EC 2.5.1.78; LUMAZINESYN-RXN)
   enzyme: 6,7-dimethyl-8-ribityllumazine synthase, encoded by Cz06g12170
   follows step 4
7. H+ + 2 6,7-dimethyl-8-(1-D-ribityl)lumazine => 5-amino-6-(D-ribitylamino)uracil + riboflavin (EC 2.5.1.9; RIBOFLAVIN-SYN-RXN)
   no enzyme is linked to this step in the database
8. ATP + riboflavin => FMN + ADP + H+ (EC 2.7.1.26; RIBOFLAVINKIN-RXN)
   enzyme: riboflavin kinase, encoded by Cz02g18020, Cz12g21200
9. FMN + ATP + H+ <=> FAD + diphosphate (EC 2.7.7.2; FADSYN-RXN)
   enzyme: FMN adenylyltransferase, encoded by Cz08g01010, Cz08g00340, Cz10g02120

Genes (14): Cz03g34120, Cz02g00130, Cz13g11190, Cz12g04120, Cz14g26080, Cz08g00170, Cz13g14060, Cz01g42190, Cz06g12170, Cz02g18020, Cz12g21200, Cz08g01010, Cz08g00340, Cz10g02120

Identifier: RIBOSYN2-PWY
Synonyms: riboflavin, FMN and FAD biosynthesis; vitamin B2 biosynthesis
Pathway class: Flavin Biosynthesis
Evidence in the reference record: experimental

Summary (from the reference record of this pathway):
General background: Riboflavin (vitamin B2) is produced exclusively in microorganisms and plants and has to be taken up by humans through their diet. In addition, a large amount of riboflavin is manufactured biotechnically to satisfy the need for this vitamin in human and animal nutrition and as a food colorant [PMID 16010344]. Riboflavin is the precursor for the flavocoenzymes FMN and FAD which constitute essential cofactors in crucial life processes in all organisms such as electron transport, photosynthesis, fatty acid oxidation and vitamin metabolism [PMID 16183635]. About the pathway: The biosynthesis of riboflavin is fed by two branches and is built from one molecule of GTP and two molecules of ribulose 5-phosphate. The first committed step in the pathway is catalyzed by GTP cyclohydrolase II which is a bifunctional enzyme also expressing 3,4-dihydroxy-2-butanone 4-phosphate synthase activity. Therefore the enzyme catalyzes the first steps in both branches, i.e. the formation of the pyrimidine and of the carbohydrate from GTP and ribulose-5-phosphate, respectively [PMID 7642114] [PMID 10783978]. The deamination of the reaction product 2,5-diamino-6-ribosylamino-4(3H)-pyrimidinone 5'-phosphate to form 5-amino-6-ribosylamino-2,4(1H,3H)-pyrimidinedione 5'-phosphate is carried out by diaminohydroxyphosphoribosylaminopyrimidine deaminase which activity has been demonstrated in Arabidopsis thaliana [PMID 15208317]. The further metabolization to 5-amino-6-ribitylamino-2,4(1H,3H)-pyrimidinedione occurs by the consecutive action of a reductase and a phosphatase which both have not yet been identified in Arabidopsis. The condensation of that pyrimidine derivative with 3,4-dihydroxy-2-butanone-4-phosphate (from the ribulose 5-phosphate branch) to afford 6,7-dimethyl-8-ribityllumazine is carried out by 6,7-dimethyl-8-ribityllumazine (DMRL) synthase [PMID 10419541], an enzyme with a complex structure of 60 identical 16.5-kDa subunits [PMID 10595538]. The following dismutation of 6,7-dimethyl-8-ribityllumazine to form riboflavin is catalyzed by riboflavin synthase. The dismutation side-product 5-amino-6-ribitylamino-2,4(1H,3H)-pyrimidinedione is than recycled and fed back to the riboflavin biosynthetic route [PMID 15927885]. Beyond the scope of riboflavin biosynthesis the formation of the flavocoenzymes FMN and FAD is catalyzed by two phosphotransferases, i.e. riboflavin kinase and FMN adenylyltransferase, respectively. The former enzyme has been identified and characterized in Arabidopsis actually demonstrating the bifunctional nature of the enzyme as riboflavin synthase/FMN hydrolase [PMID 16183635].
